One subsystem of Gut microbiome atlas model msp_0873, a genome-scale metabolic model of Olsenella sp. Marseille-P2300 (metagenomic species pangenome msp_0873): 11 reactions.
The model file names no subsystems; reactions are grouped by the subsystem or pathway that their identifiers have in BiGG, VMH, KEGG or MetaCyc, so a group may be only a fragment of its pathway.

1. GTP 7,8-8,9-dihydrolase, EC 3.5.4.16
   H2O + GTP => Formamidopyrimidine nucleoside triphosphate  (cytosol)

2. Formamidopyrimidine nucleoside triphosphate 7,8-8,9-dihydrolase, EC 3.5.4.16
   H2O + Formamidopyrimidine nucleoside triphosphate <=> Formate + H+ + 2,5-Diaminopyrimidine nucleoside triphosphate  (cytosol)

3. GTP 7,8-8,9-dihydrolase, EC 3.5.4.16, 6.-.-.-
   2,5-Diaminopyrimidine nucleoside triphosphate <=> 2,5-Diamino-6-(5'-triphosphoryl-3',4'-trihydroxy-2'-oxopentyl)- amino-4-oxopyrimidine  (cytosol)

4. 2-Amino-4-hydroxy-6-(erythro-1,2,3-trihydroxypropyl), EC 3.5.4.16
   2,5-Diamino-6-(5'-triphosphoryl-3',4'-trihydroxy-2'-oxopentyl)- amino-4-oxopyrimidine => H2O + 7,8-Dihydroneopterin 3'-triphosphate  (cytosol)

5. 2-Amino-4-hydroxy-6-(erythro-1,2,3-trihydroxypropyl), EC 4.2.3.12
   7,8-Dihydroneopterin 3'-triphosphate <=> H+ + Triphosphate + 6-Pyruvoyltetrahydropterin  (cytosol)

6. 2-Amino-4-hydroxy-6-(erythro-1,2,3-trihydroxypropyl), EC 3.1.3.1
   3 H2O + 7,8-Dihydroneopterin 3'-triphosphate => 3 Phosphate + 3 H+ + Dihydroneopterin  (cytosol)

7. Tetrahydrofolate:L-glutamate gamma-ligase (ADP-forming), EC 6.3.2.17
   ATP + L-Glutamate + Tetrahydrofolate => ADP + Phosphate + H+ + THF-L-glutamate  (cytosol)

8. 2-Amino-4-hydroxy-6-hydroxymethyl-7,8-dihydropteridine:4-, EC 2.5.1.15
   ABEE + 6-hydroxymethyl dihydropterin => H2O + Dihydropteroate  (cytosol)

9. 7,8-dihydropteroate:L-glutamate ligase (ADP-forming), EC 6.3.2.12, 6.3.2.17
   ATP + L-Glutamate + Dihydropteroate => ADP + Phosphate + H+ + Dihydrofolate  (cytosol)

10. ATP:2-amino-4-hydroxy-6-hydroxymethyl-7,8-dihydropteridine, EC 2.7.6.3
   ATP + 6-hydroxymethyl dihydropterin => AMP + 2-Amino-4-hydroxy-6-hydroxymethyl-7-8-dihydropteridinediphosphate  (cytosol)

11. 2-Amino-4-hydroxy-6-hydroxymethyl-7,8-dihydropteridine-, EC 2.5.1.15
   ABEE + 2-Amino-4-hydroxy-6-hydroxymethyl-7-8-dihydropteridinediphosphate => PPi + Dihydropteroate  (cytosol)

Subsystem: Folate biosynthesis